Organism: Sphingomonas naasensis. Proteins placed by automatic annotation (unreviewed entries).

Sub-pathway: dUMP from dCTP (dUTP route)
Step 1 of 2: dCTP deaminase (EC 3.5.4.13). Genes: dcd (E5A74_03260, A0A4S1WSZ7)
  dCTP + H2O + H(+) = dUTP + NH4(+) [RHEA:22680]
Step 2 of 2: dUTP diphosphatase (EC 3.6.1.23). Genes: dut (E5A74_04725, A0A4S1WSR2)
  dUTP + H2O = dUMP + diphosphate + H(+) [RHEA:10248]

Pathway: dUMP biosynthesis (pyrimidine metabolism) in Sphingomonas naasensis.
